GA12 biosynthesis

Organism: Triticum dicoccoides
Source: Plant Reactome R-TDI-1119557; GO: gibberellin 12 biosynthetic process (GO:0033470)

Inferred computationally, by protein orthology, from the curated rice pathway; names of forms and residue numbers follow that pathway's proteins.

Parent pathway: Hormone signaling, transport, and metabolism

Steps in order:

Step 1: Ent-kaurene oxidase
Inputs: ent-kaur-16-ene + O2 + NADPH + H+
Outputs: H2O + NADP+ + ent-kaur-16-en-19-ol
Compartment: cytosol
Where:
  ent-kaur-16-ene = ent-kaurene
Leads to: step 2

Step 2: ent-kaur-16-en-19-ol+NADPH+H++O2->ent-kaur-16-en-19-al+NADP++H2O
Inputs: ent-kaur-16-en-19-ol + NADPH + H+ + O2
Outputs: ent-kaur-16-en-19-al + NADP+ + H2O
Compartment: cytosol
Leads to: step 3

Step 3: ent-kaur-16-en-19-al+NADPH+H++O2->ent-kaurenoate+NADP++H2O
Inputs: ent-kaur-16-en-19-al + NADPH + H+ + O2
Outputs: ent-kaurenoate + NADP+ + H2O
Compartment: cytosol
Catalysed by: Ent-kaurene oxidase [endoplasmic reticulum membrane], ent-kaurene oxidase activity (EC 1.14.14.86)
Where:
  ent-kaurenoate = ent-kaur-16-en-19-oic acid
  Ent-kaurene oxidase = any of Homologues of ent-kaurene oxidase
  Homologues of ent-kaurene oxidase = any of TRIDC7BG043260, LOC119368221, LOC119332455, LOC119351884, LOC119331213, TRIDC2BG065020, TRIDC2BG065030, TRIDC2BG065700
Leads to: step 4

Step 4: Ent-kaurenoic acid oxidase
Inputs: ent-kaurenoate + O2 + NADPH + H+
Outputs: ent-7-alpha-hydroxykaurenoate + H2O + NADP+
Compartment: cytosol
Catalysed by: Homologues of Ent-kaurenoic acid oxidase (LOC_OS06G02019.1), ent-kaurenoic acid monooxygenase activity (EC 1.14.14.107)
Where:
  ent-7-alpha-hydroxykaurenoate = ent-7alpha-hydroxykaur-16-en-19-oic acid
  Homologues of Ent-kaurenoic acid oxidase (LOC_OS06G02019.1) = any of LOC119288209, LOC119334757
Leads to: step 5

Step 5: ent-7-alpha-hydroxykaurenoate+NADPH+H++O2->GA12-aldehyde+NADP++H2O
Inputs: ent-7-alpha-hydroxykaurenoate + NADPH + H+ + O2
Outputs: GA12-aldehyde + NADP+ + H2O
Compartment: cytosol
Catalysed by: Homologues of Ent-kaurenoic acid oxidase (LOC_OS06G02019.1), obsolete ent-7-alpha-hydroxykaurenoate oxidase activity
Where:
  GA12-aldehyde = gibberellin A12 aldehyde
Leads to: step 6

Step 6: GA12-aldehyde+NADPH+O2->GA12+NADP++H2O
Inputs: GA12-aldehyde + NADPH + H+ + O2
Outputs: GA12 + NADP+ + H2O
Compartment: cytosol
Catalysed by: Homologues of Ent-kaurenoic acid oxidase (LOC_OS06G02019.1), obsolete gibberellin 12-aldehyde oxidase activity
Where:
  GA12 = gibberellin A12

Participating genes (10): LOC119288209, LOC119331213, LOC119332455, LOC119334757, LOC119351884, LOC119368221, TRIDC2BG065020, TRIDC2BG065030, TRIDC2BG065700, TRIDC7BG043260